Vitamin B6 metabolism in Leminorella richardii
Subsystem of 158841.3 (emmamglass/ProbioticsAndWomensHealth), a genome-scale metabolic model of Leminorella richardii. It holds 15 reactions and 20 genes.
The model file names no subsystems; reactions are grouped by the subsystem or pathway that their identifiers have in BiGG, VMH, KEGG or MetaCyc, so a group may be only a fragment of its pathway.
Gene identifiers with a prefix, such as lri:NCTC12151_03098, appear to be sequence matches in KEGG and can belong to other species.

reaction | equation | compartment | EC | gene rule | PMID
rxn03446_c: O-Phospho-4-hydroxy-L-threonine phospho-lyase (adding water) | 4-(Phosphonooxy)-threonine + H2O → 4-Hydroxy-L-threonine + Phosphate | cytosol | 4.2.3.1 | lri:NCTC12151_03098 or cff:CFF8240_1082 or lri:NCTC12151_02684 | -
rxn03951_c: NAD-dependent threonine 4-phosphate dehydrogenase | NAD + 4-(Phosphonooxy)-threonine ⇌ 2-Amino-3-oxo-4-phosphonooxybutyrate + NADH + H+ | cytosol | 1.1.1.262 | lri:NCTC12151_02649 or bfz:BAU07_08960 or rhj:HZY79_12550 or rhk:Kim5_PC00514 or prag:EKN56_14740 or achr:C2U31_14720 | -
rxn05116_c: rxn05116 | H+ + 2-Amino-3-oxo-4-phosphonooxybutyrate → 3-Amino-2-oxopropyl phosphate + CO2 | cytosol | - | lri:NCTC12151_02649 or bfz:BAU07_08960 or rhj:HZY79_12550 or rhk:Kim5_PC00514 or prag:EKN56_14740 or achr:C2U31_14720 | -
rxn04070_c: pyridoxine 5'-phosphate synthase | 3-Amino-2-oxopropyl phosphate + 1-deoxy-D-xylulose5-phosphate → Pyridoxine phosphate + 2 H2O + Phosphate + H+ | cytosol | 2.6.99.2 | lri:NCTC12151_02421 or ctt:CtCNB1_0984 | -
rxn38693_c: 1.4.3.5 (Plastidal) | O2 + Pyridoxine phosphate → Pyridoxal phosphate + H2O2 | cytosol | 1.4.3.5 | lri:NCTC12151_01904 | -
rxn38691_c: Rxnbwi-11.D | ATP + Pyridoxal ⇌ ADP + Pyridoxal phosphate + H+ | cytosol | 2.7.1.35 | lri:NCTC12151_01902 or rsk:RSKD131_0231 | -
rxn38692_c: 2.7.1.35 (Plastidal) | ATP + Pyridoxol ⇌ ADP + H+ + Pyridoxine phosphate | cytosol | 2.7.1.-, 2.7.1.35 | lri:NCTC12151_01902 or rsk:RSKD131_0231 | -
rxn01252_c: Pyridoxine:oxygen oxidoreductase (deaminating) | Pyridoxol + O2 → Pyridoxal + H2O2 | cytosol | 1.1.3.12, 1.4.3.5 | lri:NCTC12151_01904 | -
rxn38275_c: PYRIDOXINE-4-DEHYDROGENASE-RXN | NADP + Pyridoxol ⇌ NADPH + H+ + Pyridoxal | cytosol | 1.1.1.65 | rru:Rru_A1059 or bur:Bcep18194_B2855 or rsm:CMR15_mp20429 | -
rxn01251_c: Pyridoxamine:oxygen oxidoreductase (deaminating) | PM + H2O + O2 → NH3 + H2O2 + Pyridoxal | cytosol | 1.4.3.5 | lri:NCTC12151_01904 | -
rxn01331_c: D-erythrose 4-phosphate:NAD+ oxidoreductase | H2O + NAD + D-Erythrose4-phosphate ⇌ 4-Phosphoerythronate + NADH + 2 H+ | cytosol | 1.2.1.72 | lri:NCTC12151_00961 | -
rxn02939_c: 4-phospho-D-erythronate:NAD+ 2-oxidoreductase | NAD + 4-Phosphoerythronate ⇌ 2-Oxo-3-hydroxy-4-phosphobutanoate + NADH + H+ | cytosol | 1.1.1.290 | lri:NCTC12151_02328 | -
rxn03445_c: O-Phospho-4-hydroxy-L-threonine:2-oxoglutarate aminotransferase | 4-(Phosphonooxy)-threonine + 2-Oxoglutarate ⇌ 2-Oxo-3-hydroxy-4-phosphobutanoate + L-Glutamate | cytosol | 2.6.1.52 | lri:NCTC12151_01418 | -
rxn38694_c: 2.7.1.35 (Plastidal) | ATP + PM ⇌ ADP + H+ + Pyridoxamine phosphate | cytosol | 2.7.1.35 | lri:NCTC12151_01902 or rsk:RSKD131_0231 | -
rxn31960_c: 1.4.3.5 (Plastidal) | Pyridoxamine phosphate + H2O + O2 → NH3 + Pyridoxal phosphate + H2O2 | cytosol | 1.4.3.5 | lri:NCTC12151_01904 | -

Genes: lri:NCTC12151_03098, cff:CFF8240_1082, lri:NCTC12151_02684, lri:NCTC12151_02649, bfz:BAU07_08960, rhj:HZY79_12550, rhk:Kim5_PC00514, prag:EKN56_14740, achr:C2U31_14720, lri:NCTC12151_02421, ctt:CtCNB1_0984, lri:NCTC12151_01904, rru:Rru_A1059, bur:Bcep18194_B2855, rsm:CMR15_mp20429, lri:NCTC12151_00961, lri:NCTC12151_01902, rsk:RSKD131_0231, lri:NCTC12151_01418, lri:NCTC12151_02328